One subsystem of EMBL GEMs Bacteroides reticulotermitis JCM 10512, a genome-scale metabolic model of Bacteroides reticulotermitis JCM 10512: 95 reactions and 23 genes.
The model file names no subsystems; reactions are grouped by the subsystem or pathway that their identifiers have in BiGG, VMH, KEGG or MetaCyc, so a group may be only a fragment of its pathway.

1. 1,2 diacylglycerol transport via flipping (periplasm to cytoplasm, n-C12:0)
   1,2-Diacyl-sn-glycerol (didodecanoyl, n-C12:0) [periplasm] -> 1,2-Diacyl-sn-glycerol (didodecanoyl, n-C12:0) [cytosol]

2. 1,2 diacylglycerol transport via flipping (periplasm to cytoplasm, n-C14:0)
   1,2-Diacyl-sn-glycerol (ditetradecanoyl, n-C14:0) [periplasm] -> 1,2-Diacyl-sn-glycerol (ditetradecanoyl, n-C14:0) [cytosol]

3. 1,2 diacylglycerol transport via flipping (periplasm to cytoplasm, n-C14:1)
   1,2-Diacyl-sn-glycerol (ditetradec-7-enoyl, n-C14:1) [periplasm] -> 1,2-Diacyl-sn-glycerol (ditetradec-7-enoyl, n-C14:1) [cytosol]

4. 1,2 diacylglycerol transport via flipping (periplasm to cytoplasm, n-C16:0)
   1,2-Diacyl-sn-glycerol (dihexadecanoyl, n-C16:0) [periplasm] -> 1,2-Diacyl-sn-glycerol (dihexadecanoyl, n-C16:0) [cytosol]

5. 1,2 diacylglycerol transport via flipping (periplasm to cytoplasm, n-C16:1)
   1,2-Diacyl-sn-glycerol (dihexadec-9-enoyl, n-C16:1) [periplasm] -> 1,2-Diacyl-sn-glycerol (dihexadec-9-enoyl, n-C16:1) [cytosol]

6. 1,2 diacylglycerol transport via flipping (periplasm to cytoplasm, n-C18:1)
   1,2-Diacyl-sn-glycerol (dioctadec-11-enoyl, n-C18:1) [periplasm] -> 1,2-Diacyl-sn-glycerol (dioctadec-11-enoyl, n-C18:1) [cytosol]

7. 2-Acyl-sn-glycero-3-phosphoethanolamine (n-C12:0) transporter via facilitated diffusion (periplasm)
   2-Acyl-sn-glycero-3-phosphoethanolamine (n-C12:0) [periplasm] -> 2-Acyl-sn-glycero-3-phosphoethanolamine (n-C12:0) [cytosol]

8. 2-Acyl-sn-glycero-3-phosphoethanolamine (n-C14:0) transporter via facilitated diffusion (periplasm)
   2-Acyl-sn-glycero-3-phosphoethanolamine (n-C14:0) [periplasm] -> 2-Acyl-sn-glycero-3-phosphoethanolamine (n-C14:0) [cytosol]

9. 2-Acyl-sn-glycero-3-phosphoethanolamine (n-C14:1) transporter via facilitated diffusion (periplasm)
   2-Acyl-sn-glycero-3-phosphoethanolamine (n-C14:1) [periplasm] -> 2-Acyl-sn-glycero-3-phosphoethanolamine (n-C14:1) [cytosol]

10. 2-Acyl-sn-glycero-3-phosphoethanolamine (n-C16:1) transporter via facilitated diffusion (periplasm)
   2-Acyl-sn-glycero-3-phosphoethanolamine (n-C16:1) [periplasm] -> 2-Acyl-sn-glycero-3-phosphoethanolamine (n-C16:1) [cytosol]

11. 2-Acyl-sn-glycero-3-phosphoethanolamine (n-C18:0) transporter via facilitated diffusion (periplasm)
   2-Acyl-sn-glycero-3-phosphoethanolamine (n-C18:0) [periplasm] -> 2-Acyl-sn-glycero-3-phosphoethanolamine (n-C18:0) [cytosol]

12. 2-Acyl-sn-glycero-3-phosphoethanolamine (n-C18:1) transporter via facilitated diffusion (periplasm)
   2-Acyl-sn-glycero-3-phosphoethanolamine (n-C18:1) [periplasm] -> 2-Acyl-sn-glycero-3-phosphoethanolamine (n-C18:1) [cytosol]

13. 2-Acyl-sn-glycero-3-phosphoglycerol (n-C12:0) transporter via facilitated diffusion (periplasm)
   2-Acyl-sn-glycero-3-phosphoglycerol (n-C12:0) [periplasm] -> 2-Acyl-sn-glycero-3-phosphoglycerol (n-C12:0) [cytosol]

14. 2-Acyl-sn-glycero-3-phosphoglycerol (n-C14:0) transporter via facilitated diffusion (periplasm)
   2-Acyl-sn-glycero-3-phosphoglycerol (n-C14:0) [periplasm] -> 2-Acyl-sn-glycero-3-phosphoglycerol (n-C14:0) [cytosol]

15. 2-Acyl-sn-glycero-3-phosphoglycerol (n-C14:1) transporter via facilitated diffusion (periplasm)
   2-Acyl-sn-glycero-3-phosphoglycerol (n-C14:1) [periplasm] -> 2-Acyl-sn-glycero-3-phosphoglycerol (n-C14:1) [cytosol]

16. 2-Acyl-sn-glycero-3-phosphoglycerol (n-C16:0) transporter via facilitated diffusion (periplasm)
   2-Acyl-sn-glycero-3-phosphoglycerol (n-C16:0) [periplasm] -> 2-Acyl-sn-glycero-3-phosphoglycerol (n-C16:0) [cytosol]

17. 2-Acyl-sn-glycero-3-phosphoglycerol (n-C16:1) transporter via facilitated diffusion (periplasm)
   2-Acyl-sn-glycero-3-phosphoglycerol (n-C16:1) [periplasm] -> 2-Acyl-sn-glycero-3-phosphoglycerol (n-C16:1) [cytosol]

18. 2-Acyl-sn-glycero-3-phosphoglycerol (n-C18:0) transporter via facilitated diffusion (periplasm)
   2-Acyl-sn-glycero-3-phosphoglycerol (n-C18:0) [periplasm] -> 2-Acyl-sn-glycero-3-phosphoglycerol (n-C18:0) [cytosol]

19. 2-Acyl-sn-glycero-3-phosphoglycerol (n-C18:1) transporter via facilitated diffusion (periplasm)
   2-Acyl-sn-glycero-3-phosphoglycerol (n-C18:1) [periplasm] -> 2-Acyl-sn-glycero-3-phosphoglycerol (n-C18:1) [cytosol]

20. 5-Dehydro-D-gluconate transport via proton symport, reversible (periplasm)
   5-Dehydro-D-gluconate [periplasm] + H+ [periplasm] <-> 5-Dehydro-D-gluconate [cytosol] + H+ [cytosol]

21. Na+/Acetate symport (periplasm)
   Acetate [periplasm] + Sodium [periplasm] <-> Acetate [cytosol] + Sodium [cytosol]

22. Adenine transport via proton symport (reversible) (periplasm)
   Adenine [periplasm] + H+ [periplasm] <-> Adenine [cytosol] + H+ [cytosol]
   Genes: WP_044160699.1 or WP_044164316.1

23. L-asparagine reversible transport via proton symport (periplasm)
   L-Asparagine [periplasm] + H+ [periplasm] <-> L-Asparagine [cytosol] + H+ [cytosol]

24. Arsenite transporter via sodium antiport (periplasm)
   Arsenite [cytosol] + Sodium [periplasm] -> Sodium [cytosol] + Arsenite [periplasm]
   Genes: WP_044164545.1

25. L-asparate transport via proton symport (3 H) (periplasm)
   L-Aspartate [periplasm] + 3 H+ [periplasm] -> L-Aspartate [cytosol] + 3 H+ [cytosol]

26. Butyrate transport via proton symport, reversible (periplasm)
   Butyrate (n-C4:0) [periplasm] + H+ [periplasm] <-> Butyrate (n-C4:0) [cytosol] + H+ [cytosol]

27. Calcium transport via ABC system (periplasm), EC 3.6.3.8
   ATP [cytosol] + H2O [cytosol] + Calcium [periplasm] -> ADP [cytosol] + Calcium [cytosol] + H+ [cytosol] + Phosphate [cytosol]
   Genes: WP_044164152.1

28. CO2 transporter via diffusion (periplasm)
   CO2 [periplasm] <-> CO2 [cytosol]
   Genes: none (spontaneous)

29. L-cysteine export via facilitated transport
   L-Cysteine [cytosol] -> L-Cysteine [periplasm]
   Genes: WP_044164773.1

30. D-arabinose transport via proton antiport (periplasm)
   H+ [periplasm] + D Arabinose [cytosol] -> H+ [cytosol] + D Arabinose [periplasm]
   Genes: WP_044161277.1 or WP_044162485.1

31. Ethanol reversible transport via diffusion (periplasm)
   Ethanol [periplasm] <-> Ethanol [cytosol]
   Genes: none (spontaneous)

32. Iron (II) transport via ABC system (GTP) (periplasm)
   GTP [cytosol] + H2O [cytosol] + Fe2+ [periplasm] -> Fe2+ [cytosol] + GDP [cytosol] + H+ [cytosol] + Phosphate [cytosol]
   Genes: WP_044164909.1

33. Iron (III) transport via ABC system (GTP) (periplasm)
   GTP [cytosol] + H2O [cytosol] + Fe3+ [periplasm] -> Fe3+ [cytosol] + GDP [cytosol] + H+ [cytosol] + Phosphate [cytosol]
   Genes: WP_044164909.1

34. Formate transport via proton symport (uptake only, periplasm)
   Formate [periplasm] + H+ [periplasm] -> Formate [cytosol] + H+ [cytosol]

35. D-fructuronate transport via proton symport, reversible (periplasm)
   D-Fructuronate [periplasm] + H+ [periplasm] <-> D-Fructuronate [cytosol] + H+ [cytosol]

36. L-fucose transport via proton symport (periplasm)
   L-Fucose [periplasm] + H+ [periplasm] <-> L-Fucose [cytosol] + H+ [cytosol]
   Genes: WP_044162489.1

37. D-galacturonate transport via proton symport, reversible (periplasm)
   D-Galacturonate [periplasm] + H+ [periplasm] <-> D-Galacturonate [cytosol] + H+ [cytosol]
   Genes: WP_044162275.1

38. D-glucuronate transport via proton symport, reversible (periplasm)
   D-Glucuronate [periplasm] + H+ [periplasm] <-> D-Glucuronate [cytosol] + H+ [cytosol]
   Genes: WP_044162275.1

39. L-glutamate transport via proton symport, reversible (periplasm)
   L-Glutamate [periplasm] + H+ [periplasm] <-> L-Glutamate [cytosol] + H+ [cytosol]

40. Glycerol transport via channel (periplasm)
   Glycerol [cytosol] <-> Glycerol [periplasm]
   Genes: none (spontaneous)

41. Guanine transport in via proton symport (periplasm)
   Guanine [periplasm] + H+ [periplasm] -> Guanine [cytosol] + H+ [cytosol]
   Genes: WP_044160699.1 or WP_044164316.1

42. H2O transport via diffusion (periplasm)
   H2O [periplasm] <-> H2O [cytosol]
   Genes: WP_044164572.1 (can also be spontaneous)

43. Hydrogen transport diffusion (periplasm)
   H2 [periplasm] <-> H2 [cytosol]
   Genes: none (spontaneous)

44. Hypoxanthine transport in via proton symport (periplasm)
   H+ [periplasm] + Hypoxanthine [periplasm] -> H+ [cytosol] + Hypoxanthine [cytosol]
   Genes: WP_044160699.1

45. L-alanyl-L-glutamate transport in via proton symport (periplasm)
   L-alanine-L-glutamate [periplasm] + H+ [periplasm] -> L-alanine-L-glutamate [cytosol] + H+ [cytosol]
   Genes: WP_044159329.1 or WP_044160308.1

46. Lactose transport via proton aniport (periplasm)
   Lactose [cytosol] + H+ [periplasm] -> H+ [cytosol] + Lactose [periplasm]
   Genes: WP_044161277.1

47. L-lysine transport in via proton symport (periplasm)
   H+ [periplasm] + L-Lysine [periplasm] -> H+ [cytosol] + L-Lysine [cytosol]

48. L-Lyxose transport via proton symport (periplasm)
   H+ [periplasm] + L-Lyxose [periplasm] -> H+ [cytosol] + L-Lyxose [cytosol]

49. Methanol reversible transport via diffusion (periplasm)
   Methanol [periplasm] <-> Methanol [cytosol]
   Genes: none (spontaneous)

50. Methanesulfonate transport via ABC system (periplasm)
   ATP [cytosol] + H2O [cytosol] + Methanesulfonate [periplasm] -> ADP [cytosol] + H+ [cytosol] + Methanesulfonate [cytosol] + Phosphate [cytosol]

51. Phosphatidate transport via ABC system (n-C12:0, periplasm)
   ATP [cytosol] + H2O [cytosol] + 1,2-didodecanoyl-sn-glycerol 3-phosphate [cytosol] -> ADP [cytosol] + H+ [cytosol] + Phosphate [cytosol] + 1,2-didodecanoyl-sn-glycerol 3-phosphate [periplasm]
   Genes: WP_044164154.1 or WP_044164450.1

52. Phosphatidate transport via ABC system (n-C14:0, periplasm)
   ATP [cytosol] + H2O [cytosol] + 1,2-ditetradecanoyl-sn-glycerol 3-phosphate [cytosol] -> ADP [cytosol] + H+ [cytosol] + Phosphate [cytosol] + 1,2-ditetradecanoyl-sn-glycerol 3-phosphate [periplasm]
   Genes: WP_044164154.1 or WP_044164450.1

53. Phosphatidate transport via ABC system (n-C14:1, periplasm)
   ATP [cytosol] + H2O [cytosol] + 1,2-ditetradec-7-enoyl-sn-glycerol 3-phosphate [cytosol] -> ADP [cytosol] + H+ [cytosol] + Phosphate [cytosol] + 1,2-ditetradec-7-enoyl-sn-glycerol 3-phosphate [periplasm]
   Genes: WP_044164154.1 or WP_044164450.1

54. Phosphatidate transport via ABC system (n-C16:0, periplasm)
   ATP [cytosol] + H2O [cytosol] + 1,2-dihexadecanoyl-sn-glycerol 3-phosphate [cytosol] -> ADP [cytosol] + H+ [cytosol] + Phosphate [cytosol] + 1,2-dihexadecanoyl-sn-glycerol 3-phosphate [periplasm]
   Genes: WP_044164154.1 or WP_044164450.1

55. Phosphatidate transport via ABC system (n-C16:1, periplasm)
   ATP [cytosol] + H2O [cytosol] + 1,2-dihexadec-9-enoyl-sn-glycerol 3-phosphate [cytosol] -> ADP [cytosol] + H+ [cytosol] + Phosphate [cytosol] + 1,2-dihexadec-9-enoyl-sn-glycerol 3-phosphate [periplasm]
   Genes: WP_044164154.1 or WP_044164450.1

56. Phosphatidate transport via ABC system (n-C18:1, periplasm)
   ATP [cytosol] + H2O [cytosol] + 1,2-dioctadec-11-enoyl-sn-glycerol 3-phosphate [cytosol] -> ADP [cytosol] + H+ [cytosol] + Phosphate [cytosol] + 1,2-dioctadec-11-enoyl-sn-glycerol 3-phosphate [periplasm]
   Genes: WP_044164154.1 or WP_044164450.1

57. Phosphatidylethanolamine transport via ABC system (n-C12:0, periplasm)
   ATP [cytosol] + H2O [cytosol] + Phosphatidylethanolamine (didodecanoyl, n-C12:0) [cytosol] -> ADP [cytosol] + H+ [cytosol] + Phosphate [cytosol] + Phosphatidylethanolamine (didodecanoyl, n-C12:0) [periplasm]
   Genes: WP_044164154.1 or WP_044164450.1

58. Phosphatidylethanolamine transport via ABC system (n-C14:0, periplasm)
   ATP [cytosol] + H2O [cytosol] + Phosphatidylethanolamine (ditetradecanoyl, n-C14:0) [cytosol] -> ADP [cytosol] + H+ [cytosol] + Phosphate [cytosol] + Phosphatidylethanolamine (ditetradecanoyl, n-C14:0) [periplasm]
   Genes: WP_044164154.1 or WP_044164450.1

59. Phosphatidylethanolamine transport via ABC system (n-C14:1, periplasm)
   ATP [cytosol] + H2O [cytosol] + Phosphatidylethanolamine (ditetradec-7-enoyl, n-C14:1) [cytosol] -> ADP [cytosol] + H+ [cytosol] + Phosphate [cytosol] + Phosphatidylethanolamine (ditetradec-7-enoyl, n-C14:1) [periplasm]
   Genes: WP_044164154.1 or WP_044164450.1

60. Phosphatidylethanolamine transport via ABC system (n-C16:0, periplasm)
   ATP [cytosol] + H2O [cytosol] + Phosphatidylethanolamine (dihexadecanoyl, n-C16:0) [cytosol] -> ADP [cytosol] + H+ [cytosol] + Phosphate [cytosol] + Phosphatidylethanolamine (dihexadecanoyl, n-C16:0) [periplasm]
   Genes: WP_044164154.1 or WP_044164450.1

61. Phosphatidylethanolamine transport via ABC system (n-C16:1, periplasm)
   ATP [cytosol] + H2O [cytosol] + Phosphatidylethanolamine (dihexadec-9enoyl, n-C16:1) [cytosol] -> ADP [cytosol] + H+ [cytosol] + Phosphate [cytosol] + Phosphatidylethanolamine (dihexadec-9enoyl, n-C16:1) [periplasm]
   Genes: WP_044164154.1 or WP_044164450.1

62. Phosphatidylethanolamine transport via ABC system (n-C18:0, periplasm)
   ATP [cytosol] + H2O [cytosol] + Phosphatidylethanolamine (dioctadecanoyl, n-C18:0) [cytosol] -> ADP [cytosol] + H+ [cytosol] + Phosphate [cytosol] + Phosphatidylethanolamine (dioctadecanoyl, n-C18:0) [periplasm]
   Genes: WP_044164154.1 or WP_044164450.1

63. Phosphatidylethanolamine transport via ABC system (n-C18:1, periplasm)
   ATP [cytosol] + H2O [cytosol] + Phosphatidylethanolamine (dioctadec-11-enoyl, n-C18:1) [cytosol] -> ADP [cytosol] + H+ [cytosol] + Phosphate [cytosol] + Phosphatidylethanolamine (dioctadec-11-enoyl, n-C18:1) [periplasm]
   Genes: WP_044164154.1 or WP_044164450.1

64. Phosphatidylglycerol transport via ABC system (n-C12:0, periplasm)
   ATP [cytosol] + H2O [cytosol] + Phosphatidylglycerol (didodecanoyl, n-C12:0) [cytosol] -> ADP [cytosol] + H+ [cytosol] + Phosphate [cytosol] + Phosphatidylglycerol (didodecanoyl, n-C12:0) [periplasm]
   Genes: WP_044164154.1 or WP_044164450.1

65. Phosphatidylglycerol transport via ABC system (n-C14:0, periplasm)
   ATP [cytosol] + H2O [cytosol] + Phosphatidylglycerol (ditetradecanoyl, n-C14:0) [cytosol] -> ADP [cytosol] + H+ [cytosol] + Phosphate [cytosol] + Phosphatidylglycerol (ditetradecanoyl, n-C14:0) [periplasm]
   Genes: WP_044164154.1 or WP_044164450.1

66. Phosphatidylglycerol transport via ABC system (n-C14:1, periplasm)
   ATP [cytosol] + H2O [cytosol] + Phosphatidylglycerol (ditetradec-7-enoyl, n-C14:1) [cytosol] -> ADP [cytosol] + H+ [cytosol] + Phosphate [cytosol] + Phosphatidylglycerol (ditetradec-7-enoyl, n-C14:1) [periplasm]
   Genes: WP_044164154.1 or WP_044164450.1

67. Phosphatidylglycerol transport via ABC system (n-C16:0, periplasm)
   ATP [cytosol] + H2O [cytosol] + Phosphatidylglycerol (dihexadecanoyl, n-C16:0) [cytosol] -> ADP [cytosol] + H+ [cytosol] + Phosphate [cytosol] + Phosphatidylglycerol (dihexadecanoyl, n-C16:0) [periplasm]
   Genes: WP_044164154.1 or WP_044164450.1

68. Phosphatidylglycerol transport via ABC system (n-C16:1, periplasm)
   ATP [cytosol] + H2O [cytosol] + Phosphatidylglycerol (dihexadec-9-enoyl, n-C16:1) [cytosol] -> ADP [cytosol] + H+ [cytosol] + Phosphate [cytosol] + Phosphatidylglycerol (dihexadec-9-enoyl, n-C16:1) [periplasm]
   Genes: WP_044164154.1 or WP_044164450.1

69. Phosphatidylglycerol transport via ABC system (n-C18:0, periplasm)
   ATP [cytosol] + H2O [cytosol] + Phosphatidylglycerol (dioctadecanoyl, n-C18:0) [cytosol] -> ADP [cytosol] + H+ [cytosol] + Phosphate [cytosol] + Phosphatidylglycerol (dioctadecanoyl, n-C18:0) [periplasm]
   Genes: WP_044164154.1 or WP_044164450.1

70. Phosphatidylglycerol transport via ABC system (n-C18:1, periplasm)
   ATP [cytosol] + H2O [cytosol] + Phosphatidylglycerol (dioctadec-11-enoyl, n-C18:1) [cytosol] -> ADP [cytosol] + H+ [cytosol] + Phosphate [cytosol] + Phosphatidylglycerol (dioctadec-11-enoyl, n-C18:1) [periplasm]
   Genes: WP_044164154.1 or WP_044164450.1

71. Phosphatidylglycerophosphate transport via ABC system (n-C12:0, periplasm)
   ATP [cytosol] + H2O [cytosol] + Phosphatidylglycerophosphate (didodecanoyl, n-C12:0) [cytosol] -> ADP [cytosol] + H+ [cytosol] + Phosphate [cytosol] + Phosphatidylglycerophosphate (didodecanoyl, n-C12:0) [periplasm]
   Genes: WP_044164154.1 or WP_044164450.1

72. Phosphatidylglycerophosphate transport via ABC system (n-C14:0, periplasm)
   ATP [cytosol] + H2O [cytosol] + Phosphatidylglycerophosphate (ditetradecanoyl, n-C14:0) [cytosol] -> ADP [cytosol] + H+ [cytosol] + Phosphate [cytosol] + Phosphatidylglycerophosphate (ditetradecanoyl, n-C14:0) [periplasm]
   Genes: WP_044164154.1 or WP_044164450.1

73. Phosphatidylglycerophosphate transport via ABC system (n-C14:1, periplasm)
   ATP [cytosol] + H2O [cytosol] + Phosphatidylglycerophosphate (ditetradec-7-enoyl, n-C14:1) [cytosol] -> ADP [cytosol] + H+ [cytosol] + Phosphate [cytosol] + Phosphatidylglycerophosphate (ditetradec-7-enoyl, n-C14:1) [periplasm]
   Genes: WP_044164154.1 or WP_044164450.1

74. Phosphatidylglycerophosphate transport via ABC system (n-C16:0, periplasm)
   ATP [cytosol] + H2O [cytosol] + Phosphatidylglycerophosphate (dihexadecanoyl, n-C16:0) [cytosol] -> ADP [cytosol] + H+ [cytosol] + Phosphate [cytosol] + Phosphatidylglycerophosphate (dihexadecanoyl, n-C16:0) [periplasm]
   Genes: WP_044164154.1 or WP_044164450.1

75. Phosphatidylglycerophosphate transport via ABC system (n-C16:1, periplasm)
   ATP [cytosol] + H2O [cytosol] + Phosphatidylglycerophosphate (dihexadec-9-enoyl, n-C16:1) [cytosol] -> ADP [cytosol] + H+ [cytosol] + Phosphate [cytosol] + Phosphatidylglycerophosphate (dihexadec-9-enoyl, n-C16:1) [periplasm]
   Genes: WP_044164154.1 or WP_044164450.1

76. Phosphatidylglycerophosphate transport via ABC system (n-C18:0, periplasm)
   ATP [cytosol] + H2O [cytosol] + Phosphatidylglycerophosphate (dioctadecanoyl, n-C18:0) [cytosol] -> ADP [cytosol] + H+ [cytosol] + Phosphate [cytosol] + Phosphatidylglycerophosphate (dioctadecanoyl, n-C18:0) [periplasm]
   Genes: WP_044164154.1 or WP_044164450.1

77. Phosphatidylglycerophosphate transport via ABC system (n-C18:1, periplasm)
   ATP [cytosol] + H2O [cytosol] + Phosphatidylglycerophosphate (dioctadec-11-enoyl, n-C18:1) [cytosol] -> ADP [cytosol] + H+ [cytosol] + Phosphate [cytosol] + Phosphatidylglycerophosphate (dioctadec-11-enoyl, n-C18:1) [periplasm]
   Genes: WP_044164154.1 or WP_044164450.1

78. Inorganic diphosphatase (one proton translocation) (periplasm), EC 3.6.1.1
   H2O [cytosol] + Diphosphate [cytosol] -> 2 Phosphate [cytosol] + H+ [periplasm]
   Genes: WP_044160455.1

79. H+/Propionate symporter (periplasm)
   H+ [periplasm] + Propionate (n-C3:0) [periplasm] -> H+ [cytosol] + Propionate (n-C3:0) [cytosol]

80. L-Prolinylglycine (Pro-Gly) transport via ABC system (periplasm)
   ATP [cytosol] + H2O [cytosol] + L-Prolinylglycine [periplasm] -> ADP [cytosol] + H+ [cytosol] + Phosphate [cytosol] + L-Prolinylglycine [cytosol]

81. Pyruvate reversible transport via proton symport (periplasm)
   H+ [periplasm] + Pyruvate [periplasm] <-> H+ [cytosol] + Pyruvate [cytosol]

82. Toluene transport via diffusion
   Toluene [periplasm] <-> Toluene [cytosol]

83. L-tyrosine reversible transport via proton symport (periplasm)
   H+ [periplasm] + L-Tyrosine [periplasm] <-> H+ [cytosol] + L-Tyrosine [cytosol]
   Genes: WP_044165497.1

84. UHBZ1t LPAREN pp RPAREN
   H+ [periplasm] + 4-Hydroxybenzoate [periplasm] <-> 4-Hydroxybenzoate [cytosol] + H+ [cytosol]
   Genes: WP_052517312.1

85. L-valine reversible transport via proton symport (periplasm)
   H+ [periplasm] + L-Valine [periplasm] <-> H+ [cytosol] + L-Valine [cytosol]

86. Xanthine transport in via proton symport (periplasm)
   H+ [periplasm] + Xanthine [periplasm] -> H+ [cytosol] + Xanthine [cytosol]
   Genes: WP_044164316.1

87. D-xylose transport in via proton symport (periplasm)
   H+ [periplasm] + D-Xylose [periplasm] -> H+ [cytosol] + D-Xylose [cytosol]
   Genes: WP_044165332.1

88. L-arabinose transport via proton symport (periplasm)
   L-Arabinose [periplasm] + H+ [periplasm] <-> L-Arabinose [cytosol] + H+ [cytosol]

89. L-arabinose transport via proton antiport (periplasm)
   L-Arabinose [cytosol] + H+ [periplasm] -> H+ [cytosol] + L-Arabinose [periplasm]
   Genes: WP_044161277.1

90. Arsenate reversible transport via symport (periplasm)
   H+ [periplasm] + Arsenate [periplasm] <-> Arsenate [cytosol] + H+ [cytosol]

91. Arsenate transporter via sodium antiport (periplasm)
   Arsenate [cytosol] + Sodium [periplasm] -> Sodium [cytosol] + Arsenate [periplasm]
   Genes: WP_044164545.1

92. Indole transport via proton symport, irreversible (periplasm)
   H+ [cytosol] + Indole [cytosol] -> H+ [periplasm] + Indole [periplasm]
   Genes: WP_044164776.1 or WP_044165104.1 or (WP_044160399.1 and WP_044164776.1) or (WP_044160399.1 and WP_044164903.1)

93. Indole transport via proton symport, reversible (periplasm)
   H+ [periplasm] + Indole [periplasm] <-> H+ [cytosol] + Indole [cytosol]

94. Melibiose transport in via symport (periplasm)
   H+ [periplasm] + Melibiose [periplasm] -> H+ [cytosol] + Melibiose [cytosol]

95. Melibiose transport in via antiport (periplasm)
   Melibiose [cytosol] + H+ [periplasm] -> H+ [cytosol] + Melibiose [periplasm]
   Genes: WP_044161277.1

Genes: WP_044160699.1, WP_044164316.1, WP_044161277.1, WP_044164545.1, WP_044164152.1, WP_044164773.1, WP_044162485.1, WP_044164909.1, WP_044162489.1, WP_044162275.1, WP_044164572.1, WP_044164776.1, WP_044165104.1, WP_044160399.1, WP_044164903.1, WP_044159329.1, WP_044160308.1, WP_044164154.1, WP_044164450.1, WP_044160455.1, WP_044165497.1, WP_052517312.1, WP_044165332.1

Subsystem: Transport, Inner Membrane